Fatty acid biosynthesis in Lactobacillus amylolyticus DSM 11664

Class: Lipid metabolism. Proteins placed by automatic annotation (unreviewed entries).

Member: beta-ketoacyl-[acyl-carrier-protein] synthase III (EC 2.3.1.180). Genes: fabHA (HMPREF0493_0213, D4YRT5)
  malonyl-[ACP] + acetyl-CoA + H(+) = 3-oxobutanoyl-[ACP] + CO2 + CoA [RHEA:12080]
Member: beta-ketoacyl-[acyl-carrier-protein] synthase I (EC 2.3.1.41); beta-ketoacyl-[acyl-carrier-protein] synthase II (EC 2.3.1.179). Genes: fabF (HMPREF0493_0217, D4YRT9)
  a fatty acyl-[ACP] + malonyl-[ACP] + H(+) = a 3-oxoacyl-[ACP] + holo-[ACP] + CO2 [RHEA:22836]
  (9Z)-hexadecenoyl-[ACP] + malonyl-[ACP] + H(+) = 3-oxo-(11Z)-octadecenoyl-[ACP] + holo-[ACP] + CO2 [RHEA:55040]
Other members. Genes: acpP (HMPREF0493_0214, D4YRT6), accB (HMPREF0493_0218, D4YRU0), acpP (HMPREF0493_0353, D4YS75)
